9925 (GEMsforTrophicLevels): genome-scale metabolic model of Capra hircus
The genome-scale metabolic model of Goat

The model has 12900 reactions, 8345 metabolites and 3739 genes. Metabolites by compartment: cytosol 3318, extracellular 1665, mitochondria 947, endoplasmic reticulum 932, peroxisome 510, lysosome 454, Golgi apparatus 339, nucleus 178, inner mitochondria 2.

Subsystems (reactions, genes):
- Transport reactions: 4160, 635
- Exchange/demand reactions: 1648, 0
- Drug metabolism: 557, 53
- Fatty acid oxidation: 519, 77
- Peptide metabolism: 242, 0
- Bile acid biosynthesis: 237, 87
- Formation and hydrolysis of cholesterol esters: 179, 4
- Leukotriene metabolism: 170, 195
- Phenylalanine, tyrosine and tryptophan biosynthesis: 160, 196
- Isolated: 146, 966
- Xenobiotics metabolism: 142, 85
- Arachidonic acid metabolism: 136, 108
- Carnitine shuttle (endoplasmic reticular): 131, 7
- Sphingolipid metabolism: 131, 133
- Nucleotide metabolism: 125, 154
- Carnitine shuttle (mitochondrial): 112, 9
- Purine metabolism: 109, 147
- Glycerophospholipid metabolism: 106, 132
- Arginine and proline metabolism: 100, 68
- Miscellaneous: 97, 93
- N-glycan metabolism: 95, 76
- Inositol phosphate metabolism: 92, 107
- Retinol metabolism: 83, 112
- Pyrimidine metabolism: 78, 78
- Tyrosine metabolism: 77, 49
- Glycerolipid metabolism: 76, 78
- Keratan sulfate degradation: 76, 14
- Fatty acid biosynthesis: 75, 27
- Omega-3 fatty acid metabolism: 75, 56
- Glycine, serine and threonine metabolism: 67, 62
- Fatty acid activation (cytosolic): 67, 17
- Estrogen metabolism: 66, 64
- Prostaglandin biosynthesis: 66, 47
- Folate metabolism: 65, 28
- Acyl-CoA hydrolysis: 64, 8
- Steroid metabolism: 64, 73
- Cholesterol metabolism: 62, 33
- Omega-6 fatty acid metabolism: 59, 43
- Beta oxidation of even-chain fatty acids (mitochondrial): 59, 15
- Keratan sulfate biosynthesis: 59, 20
- Valine, leucine, and isoleucine metabolism: 58, 69
- Eicosanoid metabolism: 58, 44
- Carnitine shuttle (cytosolic): 57, 3
- Fatty acid activation (endoplasmic reticular): 55, 12
- Vitamin E metabolism: 51, 43
- Beta oxidation of even-chain fatty acids (peroxisomal): 50, 9
- Pool reactions: 49, 19
- Cysteine and methionine metabolism: 48, 49
- Tricarboxylic acid cycle and glyoxylate/dicarboxylate metabolism: 47, 51
- Glycosphingolipid biosynthesis-lacto and neolacto series: 46, 24
- Chondroitin / heparan sulfate biosynthesis: 45, 43
- Chondroitin sulfate degradation: 44, 20
- Blood group biosynthesis: 44, 13
- Lysine metabolism: 42, 56
- Glycolysis / Gluconeogenesis: 41, 76
- Alanine, aspartate and glutamate metabolism: 39, 41
- Starch and sucrose metabolism: 38, 29
- Amino sugar and nucleotide sugar metabolism: 38, 33
- Beta oxidation of unsaturated fatty acids (n-9) (peroxisomal): 38, 9
- Beta oxidation of odd-chain fatty acids (mitochondrial): 38, 14
- Glycosphingolipid biosynthesis-ganglio series: 37, 25
- Nicotinate and nicotinamide metabolism: 37, 51
- Protein degradation: 36, 20
- Linoleate metabolism: 35, 48
- Pyruvate metabolism: 34, 45
- Vitamin D metabolism: 34, 10
- Bile acid recycling: 33, 17
- Fatty acid biosynthesis (unsaturated): 32, 16
- Pentose phosphate pathway: 31, 32
- Fatty acid biosynthesis (even-chain): 30, 6
- Heparan sulfate degradation: 30, 15
- Fatty acid biosynthesis (odd-chain): 29, 1
- Glycosylphosphatidylinositol (GPI)-anchor biosynthesis: 29, 28
- Cholesterol biosynthesis 1 (Bloch pathway): 27, 28
- Biopterin metabolism: 27, 17
- Glycosphingolipid metabolism: 25, 77
- Protein assembly: 24, 17
- Fructose and mannose metabolism: 23, 36
- Propanoate metabolism: 23, 43
- Metabolism of other amino acids: 22, 30
- Beta oxidation of poly-unsaturated fatty acids (mitochondrial): 22, 12
- Androgen metabolism: 22, 18
- Porphyrin metabolism: 22, 22
- Galactose metabolism: 21, 27
- Aminoacyl-tRNA biosynthesis: 21, 25
- Acylglycerides metabolism: 21, 49
- Beta oxidation of phytanic acid (peroxisomal): 21, 25
- Beta oxidation of unsaturated fatty acids (n-9) (mitochondrial): 21, 16
- Fatty acid elongation (even-chain): 20, 16
- Pantothenate and CoA biosynthesis: 20, 15
- Serotonin and melatonin biosynthesis: 20, 58
- Histidine metabolism: 19, 60
- Tryptophan metabolism: 19, 25
- O-glycan metabolism: 19, 32
- Beta oxidation of di-unsaturated fatty acids (n-6) (peroxisomal): 19, 11
- Beta oxidation of di-unsaturated fatty acids (n-6) (mitochondrial): 19, 18
- Artificial reactions: 18, 0
- Phosphatidylinositol phosphate metabolism: 18, 21
- Glutathione metabolism: 17, 33
- Beta oxidation of unsaturated fatty acids (n-7) (mitochondrial): 17, 16
- Terpenoid backbone biosynthesis: 17, 17
- Pentose and glucuronate interconversions: 16, 15
- Beta-alanine metabolism: 16, 24
- Cholesterol biosynthesis 3 (Kandustch-Russell pathway): 16, 11
- Ether lipid metabolism: 16, 54
- Ascorbate and aldarate metabolism: 16, 14
- Biotin metabolism: 14, 4
- Beta oxidation of branched-chain fatty acids (mitochondrial): 13, 12
- Fatty acid elongation (odd-chain): 12, 16
- Fatty acid desaturation (even-chain): 12, 7
- Dietary fiber binding: 12, 0
- Glycosphingolipid biosynthesis-globo series: 11, 16
- Vitamin B6 metabolism: 11, 7
- Protein modification: 10, 209
- Oxidative phosphorylation: 10, 147
- ROS detoxification: 10, 4
- Ubiquinone synthesis: 10, 3
- Butanoate metabolism: 9, 20
- Sulfur metabolism: 9, 9
- Vitamin A metabolism: 9, 8
- C5-branched dibasic acid metabolism: 8, 3
- Lipoic acid metabolism: 8, 4
- Carnitine shuttle (peroxisomal): 8, 7
- Beta oxidation of unsaturated fatty acids (n-7) (peroxisomal): 8, 9
- Glucocorticoid biosynthesis: 8, 6
- Thiamine metabolism: 7, 9
- Riboflavin metabolism: 6, 12
- Phenylalanine metabolism: 6, 3
- Cholesterol biosynthesis 2: 4, 3
- Vitamin B12 metabolism: 4, 2
- Heme synthesis: 4, 3
- CoA synthesis: 4, 2
- Reactions with no subsystem: 3, 0
- Fatty acid desaturation (odd-chain): 2, 2
- Alkaloids biosynthesis: 2, 0
- Vitamin C metabolism: 2, 2
- Heme degradation: 2, 2
- Urea cycle: 2, 1
- Vitamin B2 metabolism: 2, 2
- Hippurate metabolism: 2, 0
- Beta oxidation of odd-chain fatty acids (peroxisomal): 1, 0
- CoA catabolism: 1, 0
- Triacylglycerol synthesis: 1, 0
- Porphyrin and chlorophyll metabolism: 1, 0
- Caffeine metabolism: 1, 0
- Monobactam biosynthesis: 1, 0
- Lysine biosynthesis: 1, 0
- Glycosaminoglycan degradation: 1, 0

Biomass reaction biomass_components: alanine [cytosol] + arginine [cytosol] + asparagine [cytosol] + aspartate [cytosol] + cholesterol [cytosol] + cholesterol-ester pool [endoplasmic reticulum] + CL pool [cytosol] + cysteine [cytosol] + DNA [nucleus] + DNA-5-methylcytosine [nucleus] + glutamate [cytosol] + glutamine [cytosol] + glycine [cytosol] + histidine [cytosol] + isoleucine [cytosol] + leucine [cytosol] + lipid droplet [cytosol] + lysine [cytosol] + methionine [cytosol] + phenylalanine [cytosol] + phosphatidate-LD-TAG pool [cytosol] + PI pool [cytosol] + proline [cytosol] + RNA [cytosol] + serine [cytosol] + SM pool [cytosol] + threonine [cytosol] + tryptophan [cytosol] + tyrosine [cytosol] + valine [cytosol] + glycogen [cytosol] + cofactors and vitamins [cytosol] => biomass [cytosol]

Biomass reaction Generic Human Biomass Reaction: 0.505626 alanine [cytosol] + 0.35926 arginine [cytosol] + 0.279425 asparagine [cytosol] + 0.352607 aspartate [cytosol] + 20.7045 ATP [cytosol] + 0.020401 cholesterol [cytosol] + 0.011658 CL pool [cytosol] + 0.039036 CTP [cytosol] + 0.046571 cysteine [cytosol] + 0.013183 dATP [nucleus] + 0.009442 dCTP [nucleus] + 0.009898 dGTP [nucleus] + 0.013091 dTTP [nucleus] + 0.275194 glucose-6-phosphate [cytosol] + 0.385872 glutamate [cytosol] + 0.325996 glutamine [cytosol] + 0.538891 glycine [cytosol] + 0.036117 GTP [cytosol] + 20.6508 H2O [cytosol] + 0.126406 histidine [cytosol] + 0.286078 isoleucine [cytosol] + 0.545544 leucine [cytosol] + 0.592114 lysine [cytosol] + 0.153018 methionine [cytosol] + 0.154463 PC-LD pool [cytosol] + 0.055374 PE-LD pool [cytosol] + 0.259466 phenylalanine [cytosol] + 0.023315 PI pool [cytosol] + 0.412484 proline [cytosol] + 0.005829 PS-LD pool [cytosol] + 0.392525 serine [cytosol] + 0.017486 SM pool [cytosol] + 0.31269 threonine [cytosol] + 0.013306 tryptophan [cytosol] + 0.159671 tyrosine [cytosol] + 0.053446 UTP [cytosol] + 0.352607 valine [cytosol] + 0.002914 PG-CL pool [cytosol] => 20.6508 ADP [cytosol] + 20.6508 H+ [cytosol] + 20.6508 Pi [cytosol] + biomass [cytosol]